Gut microbiome atlas model msp_1997: Nicotinate and nicotinamide metabolism
Organism: unclassified Ruminococcaceae (metagenomic species pangenome msp_1997)
14 reactions.
The model file names no subsystems; reactions are grouped by the subsystem or pathway that their identifiers have in BiGG, VMH, KEGG or MetaCyc, so a group may be only a fragment of its pathway.

1. ATP:NAD+ 2'-phosphotransferase (rxn00077), EC 2.7.1.23
   ATP + NAD → NADP + ADP  (cytosol)

2. ATP:nicotinamide-nucleotide adenylyltransferase (rxn00105), EC 2.7.7.1, 2.7.7.18
   ATP + Nicotinamide ribonucleotide ⇌ NAD + PPi  (cytosol)

3. L-aspartate oxidase (rxn00338), EC 1.4.3.16
   O2 + L-Aspartate → H2O2 + H+ + Iminoaspartate  (cytosol)

4. quinolinate synthase (rxn02988), EC 2.5.1.72
   Glycerone-phosphate + Iminoaspartate → 2 H2O + Phosphate + H+ + Quinolinate  (cytosol)

5. Nicotinate-nucleotide:pyrophosphate phosphoribosyltransferase (rxn02402), EC 2.4.2.19
   CO2 + PPi + Nicotinate ribonucleotide ⇌ 2 H+ + PRPP + Quinolinate  (cytosol)

6. Nicotinate D-ribonucleotide:pyrophosphate phosphoribosyltransferase (rxn01265), EC 2.4.2.11
   PPi + Nicotinate ribonucleotide ⇌ H+ + PRPP + Niacin  (cytosol)

7. Nicotinate D-ribonucleoside:orthophosphate ribosyltransferase (rxn01647), EC 2.4.2.1
   Phosphate + Nicotinate D-ribonucleoside ⇌ Niacin + Ribose 1-phosphate  (cytosol)

8. N-Ribosylnicotinamide:orthophosphate ribosyltransferase (rxn01646), EC 2.4.2.1
   Phosphate + N-Ribosylnicotinamide ⇌ Nicotinamide + Ribose 1-phosphate  (cytosol)

9. Nicotinamide-D-ribonucleotide amidohydrolase (rxn01669), EC 3.5.1.42
   H2O + Nicotinamide ribonucleotide → NH3 + Nicotinate ribonucleotide  (cytosol)

10. ATP:nicotinamide-nucleotide adenylyltransferase (rxn02155), EC 2.7.7.1, 2.7.7.18
   ATP + Nicotinate ribonucleotide ⇌ PPi + Deamido-NAD  (cytosol)

11. Deamido-NAD+:L-glutamine amido-ligase (AMP-forming) (rxn00190), EC 6.3.5.1
   H2O + ATP + L-Glutamine + Deamido-NAD → NAD + PPi + AMP + L-Glutamate  (cytosol)

12. Nicotinate D-ribonucleotide phosphohydrolase (rxn02400), EC 3.1.3.5
   H2O + Nicotinate ribonucleotide → Phosphate + H+ + Nicotinate D-ribonucleoside  (cytosol)

13. Nicotinamide ribonucleotide phosphohydrolase (rxn01670), EC 3.1.3.5
   H2O + Nicotinamide ribonucleotide → Phosphate + H+ + N-Ribosylnicotinamide  (cytosol)

14. 2,3-Dimethylmalate hydro-lyase (rxn02202), EC 4.2.1.85
   2,3-Dimethylmalate ⇌ H2O + Dimethylmaleic acid  (cytosol)